Organism: Rattus norvegicus (translated from human by orthology)
Evidence: text mining, prediction, high-throughput screens or automatic expansion of pathway diagrams; not curated as such by hand

Text-mined or predicted regulation:
1. Runx1 regulates transcription of [this gene product] [PAZAR, DoRothEA confidence D; PMID 20019798]
2. Transcription factors without a cited paper, each regulates transcription of [this gene product]: A0A8I5ZMQ8, Egr1, Ets1, Foxa1, Tal1, Tfap2c [PAZAR, DoRothEA confidence D]

Target: A0A8I6GB19
Identifier: A0A8I6GB19